GMP biosynthesis in Sphingomonas changbaiensis NBRC 104936

Class: Purine metabolism. Proteins placed by automatic annotation (unreviewed entries).

Sub-pathway: GMP from XMP (L-Gln route)
Step 1 of 1: GMP synthase (glutamine-hydrolyzing) (EC 6.3.5.2). Genes: guaA (SCH01S_29_01010, A0A0E9MPK1)
  XMP + L-glutamine + ATP + H2O = GMP + L-glutamate + AMP + diphosphate + 2 H(+) [RHEA:11680]
